Steroid hormone biosynthesis in unclassified Bacteroidales [Alistipes] sp. CAG:435 (metagenomic species pangenome msp_0064)
Subsystem of Gut microbiome atlas model msp_0064, a genome-scale metabolic model of unclassified Bacteroidales [Alistipes] sp. CAG:435 (metagenomic species pangenome msp_0064). It holds 11 reactions.
The model file names no subsystems; reactions are grouped by the subsystem or pathway that their identifiers have in BiGG, VMH, KEGG or MetaCyc, so a group may be only a fragment of its pathway.

reaction | equation | compartment | EC | gene rule | PMID
rxn01336: Testosterone:NAD+ oxidoreductase | NADH + H+ + Androstenedione -> NAD + Testosterone | cytosol | 1.1.1.51, 1.1.1.63, 1.1.1.239 | - | -
rxn02444: 3beta-Hydroxyandrost-5-en-17-one 3-sulfate sulfohydrolase | H2O + Dehydroepiandrosterone sulfate -> Sulfate + H+ + DHA | cytosol | 3.1.6.2 | - | -
rxn14180: Cholesterol-sulfate sulfohydrolase | Sulfate + Cholesterol <-> H2O + Cholesterol sulfate | cytosol | 3.1.6.2 | - | -
rxn14238: Pregnenolone-sulfate sulfohydrolase | Sulfate + Pregnenolone <-> H2O + Pregnenolone sulfate | cytosol | 3.1.6.2 | - | -
rxn02798: Estrone 3-sulfate sulfohydrolase | H2O + Estrone 3-sulfate -> Sulfate + H+ + Estrone | cytosol | 3.1.6.1 | - | -
rxn01692: Estradiol-17beta:NAD+ 17-oxidoreductase | NADH + H+ + Estrone -> NAD + Estradiol | cytosol | 1.1.1.51, 1.1.1.62 | - | -
rxn01693: Estradiol-17beta:NADP+ 17-oxidoreductase | NADPH + H+ + Estrone -> NADP + Estradiol | cytosol | 1.1.1.51, 1.1.1.62 | - | -
rxn03200: Estriol:NAD+ 17-oxidoreductase | NADH + H+ + 16alpha-Hydroxyestrone -> NAD + Estriol | cytosol | 1.1.1.62 | - | -
rxn03201: Estriol:NADP+ 17-oxidoreductase | NADP + Estriol <-> NADPH + H+ + 16alpha-Hydroxyestrone | cytosol | 1.1.1.62 | - | -
rxn14007: 11beta,17beta-dihydroxy-4-androsten-3-one:NAD+ 17-oxidoreductase | NADH + H+ + 4-Androsten-11beta-ol-3,17-dione -> NAD + 11beta-Hydroxytestosterone | cytosol | 1.1.1.62 | - | -
rxn14276: 11beta,17beta-dihydroxy-4-androsten-3-one:NADP+ 17-oxidoreductase | NADP + 11beta-Hydroxytestosterone <-> NADPH + H+ + 4-Androsten-11beta-ol-3,17-dione | cytosol | 1.1.1.62 | - | -